Pathway: Cyanoamino acid metabolism - Pandoraea apista
KEGG pathway papi00460
Organism: Pandoraea apista (Prokaryotes > Bacteria > Betaproteobacteria > Pandoraea)
Genes are placed on KEGG's reference pathway by orthology. The organism may not use every step.
Class: Metabolism > Metabolism of other amino acids

## Reactions
* L-Asparagine => L-Aspartate. L-Asparagine + H2O <=> L-Aspartate + Ammonia (R00485, EC 3.5.1.1). Catalysed by L-asparaginase: SG18_23780, SG18_26705; L-asparaginase / beta-aspartyl-peptidase: SG18_15255.
* 3-Cyano-L-alanine => gamma-Glutamyl-beta-cyanoalanine. 3-Cyano-L-alanine + L-Glutamate <=> gamma-Glutamyl-beta-cyanoalanine + H2O (R03970, EC 2.3.2.2). Catalysed by gamma-glutamyltranspeptidase / glutathione hydrolase: SG18_13915.
* 3-Aminopropiononitrile => gamma-Glutamyl-beta-aminopropiononitrile. 3-Aminopropiononitrile + L-Glutamate <=> gamma-Glutamyl-beta-aminopropiononitrile + H2O (R03971, EC 2.3.2.2). Catalysed by gamma-glutamyltranspeptidase / glutathione hydrolase: SG18_13915.
* Dhurrin => (S)-4-Hydroxymandelonitrile. Dhurrin + H2O <=> (S)-4-Hydroxymandelonitrile + beta-D-Glucose (R10035, EC 3.2.1.21). Catalysed by beta-glucosidase: SG18_12385.
* Glycine <=> L-Serine. 5,10-Methylenetetrahydrofolate + Glycine + H2O <=> Tetrahydrofolate + L-Serine (R00945, EC 2.1.2.1). Catalysed by glycine hydroxymethyltransferase: glyA (SG18_01075).
* Prunasin => Mandelonitrile. Prunasin + H2O <=> Mandelonitrile + D-Glucose (R02558, EC 3.2.1.21). Catalysed by beta-glucosidase: SG18_12385.
* Amygdalin => Prunasin. Prunasin + D-Glucose <=> Amygdalin + H2O (R02985, EC 3.2.1.21). Catalysed by beta-glucosidase: SG18_12385.
* Lotaustralin => (2R)-2-Hydroxy-2-methylbutanenitrile. Lotaustralin + H2O <=> (2R)-2-Hydroxy-2-methylbutanenitrile + beta-D-Glucose (R10039, EC 3.2.1.21). Catalysed by beta-glucosidase: SG18_12385.
* Linamarin => Acetone cyanohydrin. Linamarin + H2O <=> Acetone cyanohydrin + beta-D-Glucose (R10040, EC 3.2.1.21). Catalysed by beta-glucosidase: SG18_12385.
